FAD biosynthesis in Stutzerimonas stutzeri ATCC 17588 = LMG 11199

Class: Cofactor biosynthesis. Proteins placed by automatic annotation (unreviewed entries).

Sub-pathway: FAD from FMN
Step 1 of 1: FAD synthase (EC 2.7.7.2); riboflavin kinase (EC 2.7.1.26). Genes: ribC (PSTAB_0865, F8GZ74)
  FMN + ATP + H(+) = FAD + diphosphate [RHEA:17237]
  riboflavin + ATP = FMN + ADP + H(+) [RHEA:14357]
